# HIF-1 signaling pathway - Hylobates moloch (silvery gibbon)
KEGG pathway hmh04066
Organism: Hylobates moloch (silvery gibbon) (Eukaryotes > Animals > Mammals > Primates)
Derived from the reference map by orthology, which does not show that the pathway is active here.
Class: Environmental Information Processing > Signal transduction

Interactions and regulation (reference wiring, genes placed by orthology)
* IL6 activates IL6R.
* IL6R indirectly activates STAT3.
* STAT3 induces expression of HIF1A.
* IFNG activates IFNGR1/IFNGR2.
* IFNGR1/IFNGR2 indirectly activates RELA/NFKB1.
* RELA/NFKB1 induces expression of HIF1A.
* EGF/IGF1 activates INSR group (INSR, EGFR, IGF1R, ERBB2).
* INSR group indirectly activates MAP2K1/MAP2K2/116814342 [MAP2K2] and PIK3CB group (PIK3CB, PIK3CA, PIK3CD, PIK3R1, PIK3R3, PIK3R2).
* MAP2K1/MAP2K2/116814342 [MAP2K2] activates MAPK1/MAPK3.
* MAPK1/MAPK3 activates MKNK1/MKNK2.
* MAPK1/MAPK3 inhibits EIF4EBP1.
* MKNK1/MKNK2 activates EIF4E group (EIF4E, EIF4E1B, EIF4E2, 116461687 [EIF4E], 116466926 [EIF4E]).
* EIF4EBP1 inhibits EIF4E group.
* PIK3CB group activates AKT3/AKT2/AKT1.
* AKT3/AKT2/AKT1 indirectly activates MTOR.
* MTOR activates RPS6KB2/RPS6KB1.
* MTOR inhibits EIF4EBP1.
* RPS6KB2/RPS6KB1 activates RPS6/116478549 [RP-S6e].
* Lipopolysaccharide activates TLR4.
* TLR4 indirectly activates RELA/NFKB1.
* The complex of VHL + RBX1 + ELOB group (ELOB, 116459822 [ELOB], 116477167 [ELOB], 131384252 [ELOB]) + ELOC group (ELOC, 116457087 [ELOC], 116468348 [ELOC], 116481514 [ELOC], 116483116 [ELOC]) inhibits HIF1A by ubiquitination.
* Nitric oxide inhibits EGLN1/EGLN2/EGLN3.
* EGLN1/EGLN2/EGLN3 activates HIF1A.
* Oxygen activates EGLN1/EGLN2/EGLN3.
* Fe2+ activates EGLN1/EGLN2/EGLN3.
* The complex of ARNT + EP300/CREBBP + HIF1A induces expression of TIMP1, LTBR, 116463856 [EPO]/116463860 [EPO], TF, VEGFA, FLT1, EGF, SERPINE1, ANGPT1/ANGPT2/ANGPT4, TEK, EDN1, NOS2, NOS3, 116464070 [HMOX1]/116464072 [HMOX1], NPPA, 116463710 [SLC2A1]/116463723 [SLC2A1], PDK1, HKDC1 group (HKDC1, HK1, HK3, HK2), PFKM/PFKP/PFKL, GAPDH group (GAPDH, 116462258 [GAPDH], 116479914 [GAPDH], 116810659 [GAPDH], 116811200 [GAPDH]), ALDOA/ALDOC/ALDOB, PGK2/PGK1, PFKFB3, LDHB group (LDHB, LDHAL6A, LDHC, LDHA, 116458666 [LDH], 116463535 [LDH], 116463754 [LDH], 116476846 [LDH]), BCL2, CDKN1A/CDKN1B and ENO3/ENO2/ENO1.
* Ascorbate activates EGLN1/EGLN2/EGLN3.
* 2-Oxoglutarate activates EGLN1/EGLN2/EGLN3.
* CYBB activates Superoxide.
* Superoxide activates PLCG1/PLCG2.
* PLCG1/PLCG2 activates Diacylglycerol and D-myo-Inositol 1,4,5-trisphosphate.
* Diacylglycerol activates PRKCA/PRKCB/PRKCG.
* PRKCA/PRKCB/PRKCG activates MTOR.
* PRKCA/PRKCB/PRKCG inhibits EGLN1/EGLN2/EGLN3.
* Calcium cation activates CAMK2G group (CAMK2G, CAMK2D, CAMK2A, CAMK2B).
* CAMK2G group activates EP300/CREBBP.
* PDK1 inhibits PDHA2/PDHA1/PDHB by phosphorylation.

Genes
* 116458666: L-lactate dehydrogenase A chain-like isoform X1 [K00016; EC 1.1.1.27]
* 116463535: L-lactate dehydrogenase A-like 6B [K00016; EC 1.1.1.27]
* 116463754: L-lactate dehydrogenase A-like 6B [K00016; EC 1.1.1.27]
* LDHB (116472768): L-lactate dehydrogenase B chain isoform X1 [K00016; EC 1.1.1.27]
* LDHAL6A (116476449): L-lactate dehydrogenase A-like 6A isoform X1 [K00016; EC 1.1.1.27]
* LDHC (116476451): L-lactate dehydrogenase C chain [K00016; EC 1.1.1.27]
* LDHA (116476452): L-lactate dehydrogenase A chain isoform X2 [K00016; EC 1.1.1.27]
* 116476846: LOW QUALITY PROTEIN: L-lactate dehydrogenase A chain-like [K00016; EC 1.1.1.27]
* 116462258: glyceraldehyde-3-phosphate dehydrogenase-like [K00134; EC 1.2.1.12]
* GAPDH (116472585): glyceraldehyde-3-phosphate dehydrogenase [K00134; EC 1.2.1.12]
* 116479914: glyceraldehyde-3-phosphate dehydrogenase-like [K00134; EC 1.2.1.12]
* 116810659: glyceraldehyde-3-phosphate dehydrogenase-like [K00134; EC 1.2.1.12]
* 116811200: glyceraldehyde-3-phosphate dehydrogenase-like [K00134; EC 1.2.1.12]
* PDHA2 (116457605): pyruvate dehydrogenase E1 component subunit alpha, testis-specific form, mitochondrial [K00161; EC 1.2.4.1]
* PDHA1 (116812281): pyruvate dehydrogenase E1 component subunit alpha, somatic form, mitochondrial [K00161; EC 1.2.4.1]
* PDHB (116469174): pyruvate dehydrogenase E1 component subunit beta, mitochondrial [K00162; EC 1.2.4.1]
* 116464070: heme oxygenase 1 [K00510; EC 1.14.14.18]
* 116464072: heme oxygenase 1 [K00510; EC 1.14.14.18]
* HKDC1 (116458837): hexokinase HKDC1 isoform X1 [K00844; EC 2.7.1.1]
* HK1 (116458853): hexokinase-1 isoform X2 [K00844; EC 2.7.1.1]
* HK3 (116471905): hexokinase-3 [K00844; EC 2.7.1.1]
* HK2 (116483233): hexokinase-2 isoform X1 [K00844; EC 2.7.1.1]
* PFKM (116461895): ATP-dependent 6-phosphofructokinase, muscle type isoform X3 [K00850; EC 2.7.1.11]
* PFKP (116474475): ATP-dependent 6-phosphofructokinase, platelet type [K00850; EC 2.7.1.11]
* PFKL (116482273): ATP-dependent 6-phosphofructokinase, liver type [K00850; EC 2.7.1.11]
* PIK3CB (116462105): phosphatidylinositol 4,5-bisphosphate 3-kinase catalytic subunit beta isoform isoform X1 [K00922; EC 2.7.1.153]
* PIK3CA (116481263): phosphatidylinositol 4,5-bisphosphate 3-kinase catalytic subunit alpha isoform isoform X1 [K00922; EC 2.7.1.153]
* PIK3CD (116812889): phosphatidylinositol 4,5-bisphosphate 3-kinase catalytic subunit delta isoform isoform X1 [K00922; EC 2.7.1.153]
* PGK2 (116459728): phosphoglycerate kinase 2 [K00927; EC 2.7.2.3]
* PGK1 (116811825): phosphoglycerate kinase 1 [K00927; EC 2.7.2.3]
* PFKFB3 (116467288): 6-phosphofructo-2-kinase/fructose-2, 6-bisphosphatase 3 isoform X1 [K01103; EC 2.7.1.105, 3.1.3.46]
* PLCG1 (116461010): 1-phosphatidylinositol 4,5-bisphosphate phosphodiesterase gamma-1 isoform X1 [K01116; EC 3.1.4.11]
* ALDOA (116470223): fructose-bisphosphate aldolase A isoform X2 [K01623; EC 4.1.2.13]
* ALDOC (116474610): fructose-bisphosphate aldolase C [K01623; EC 4.1.2.13]
* ALDOB (116475345): fructose-bisphosphate aldolase B isoform X1 [K01623; EC 4.1.2.13]
* ENO3 (116458295): beta-enolase isoform X1 [K01689; EC 4.2.1.11]
* ENO2 (116472606): gamma-enolase isoform X1 [K01689; EC 4.2.1.11]
* ENO1 (116812876): alpha-enolase [K01689; EC 4.2.1.11]
* BCL2 (116468493): apoptosis regulator Bcl-2 [K02161]
* NFKB1 (116483343): nuclear factor NF-kappa-B p105 subunit isoform X1 [K02580]
* PIK3R1 (116462749): phosphatidylinositol 3-kinase regulatory subunit alpha isoform X1 [K02649]
* PIK3R3 (116473104): phosphatidylinositol 3-kinase regulatory subunit gamma isoform X2 [K02649]
* PIK3R2 (116478691): phosphatidylinositol 3-kinase regulatory subunit beta [K02649]
* PRKCA (116483969): protein kinase C alpha type [K02677; EC 2.7.11.13]
* RPS6 (116459111): small ribosomal subunit protein eS6 [K02991]
* 116478549: small subunit ribosomal protein S6e [K02991]
* LTBR (116472576): tumor necrosis factor receptor superfamily member 3 isoform X1 [K03159]
* EIF4E (116456569): eukaryotic translation initiation factor 4E isoform X1 [K03259]
* 116461687: translation initiation factor 4E [K03259]
* 116466926: translation initiation factor 4E [K03259]
* EIF4E1B (116471910): eukaryotic translation initiation factor 4E type 1B isoform X1 [K03259]
* EIF4E2 (116810071): eukaryotic translation initiation factor 4E type 2 isoform X1 [K03259]
* RBX1 (116458544): E3 ubiquitin-protein ligase RBX1 [K03868; EC 2.3.2.32]
* CUL2 (116461732): cullin-2 [K03870]
* 116465956: LOW QUALITY PROTEIN: cullin-2-like [K03870]
* VHL (116466732): von Hippel-Lindau disease tumor suppressor isoform X1 [K03871]
* 116457087: elongin-C-like [K03872]
* 116468348: elongin-C-like [K03872]
* 116481514: elongin-C [K03872]
* 116483116: elongin-C-like [K03872]
* ELOC (116813327): elongin-C isoform X1 [K03872]
* 116459822: elongin-B-like [K03873]
* ELOB (116462586): elongin-B [K03873]
* 116477167: elongin-B-like [K03873]
* 131384252: elongin-B-like [K03873]
* SERPINE1 (116810968): plasminogen activator inhibitor 1 isoform X1 [K03982]
* EGF (116479721): pro-epidermal growth factor isoform X1 [K04357]
* EGFR (116812436): epidermal growth factor receptor [K04361; EC 2.7.10.1]
* MAP2K1 (116482295): dual specificity mitogen-activated protein kinase kinase 1 [K04368; EC 2.7.12.2]
* MAP2K2 (116483548): dual specificity mitogen-activated protein kinase kinase 2 [K04369; EC 2.7.12.2]
* 116814342: dual specificity mitogen-activated protein kinase kinase 2-like [K04369; EC 2.7.12.2]
* MAPK1 (116459126): mitogen-activated protein kinase 1 [K04371; EC 2.7.11.24]
* MAPK3 (116470222): mitogen-activated protein kinase 3 [K04371; EC 2.7.11.24]
* MKNK1 (116472430): MAP kinase-interacting serine/threonine-protein kinase 1 [K04372; EC 2.7.11.1]
* MKNK2 (116484019): MAP kinase-interacting serine/threonine-protein kinase 2 [K04372; EC 2.7.11.1]
* AKT3 (116457903): RAC-gamma serine/threonine-protein kinase isoform X1 [K04456; EC 2.7.11.1]
* AKT2 (116480683): RAC-beta serine/threonine-protein kinase [K04456; EC 2.7.11.1]
* AKT1 (116485139): RAC-alpha serine/threonine-protein kinase isoform X1 [K04456; EC 2.7.11.1]
* EP300 (116458301): histone acetyltransferase p300 [K04498; EC 2.3.1.48]
* CREBBP (116462715): CREB-binding protein isoform X1 [K04498; EC 2.3.1.48]
* CAMK2G (116459675): calcium/calmodulin-dependent protein kinase type II subunit gamma isoform X1 [K04515; EC 2.7.11.17]
* CAMK2D (116463099): calcium/calmodulin-dependent protein kinase type II subunit delta isoform X2 [K04515; EC 2.7.11.17]
* CAMK2A (116471714): calcium/calmodulin-dependent protein kinase type II subunit alpha isoform X1 [K04515; EC 2.7.11.17]
* CAMK2B (116812488): calcium/calmodulin-dependent protein kinase type II subunit beta isoform X1 [K04515; EC 2.7.11.17]
* INSR (116479486): insulin receptor [K04527; EC 2.7.10.1]
* IFNG (116479646): interferon gamma [K04687]
* RPS6KB2 (116469076): ribosomal protein S6 kinase beta-2 isoform X1 [K04688; EC 2.7.11.1]
* RPS6KB1 (116474442): ribosomal protein S6 kinase beta-1 isoform X1 [K04688; EC 2.7.11.1]
* STAT3 (116474863): signal transducer and activator of transcription 3 isoform X1 [K04692]
* RELA (116469011): transcription factor p65 isoform X1 [K04735]
* IL6R (116469359): interleukin-6 receptor subunit alpha isoform X1 [K05055]
* ERBB2 (116474757): receptor tyrosine-protein kinase erbB-2 isoform X1 [K05083; EC 2.7.10.1]
* IGF1R (116482110): insulin-like growth factor 1 receptor isoform X4 [K05087; EC 2.7.10.1]
* FLT1 (116467120): vascular endothelial growth factor receptor 1 isoform X1 [K05096; EC 2.7.10.1]
* TEK (116458259): angiopoietin-1 receptor isoform X1 [K05121; EC 2.7.10.1]
* IFNGR1 (116472865): interferon gamma receptor 1 isoform X1 [K05132]
* IFNGR2 (116482637): interferon gamma receptor 2 isoform X2 [K05133]
* IL6 (116813186): interleukin-6 isoform X1 [K05405]
* 116463856: erythropoietin [K05437]
* 116463860: erythropoietin [K05437]
* VEGFA (116459737): vascular endothelial growth factor A, long form isoform X1 [K05448]
* IGF1 (116478036): insulin-like growth factor I isoform X1 [K05459]
* ANGPT1 (116813515): angiopoietin-1 isoform X1 [K05465]
* ANGPT2 (116473842): angiopoietin-2 isoform X1 [K05466]
* ANGPT4 (116461063): angiopoietin-4 [K05467]
* PLCG2 (116470775): 1-phosphatidylinositol 4,5-bisphosphate phosphodiesterase gamma-2 isoform X1 [K05859; EC 3.1.4.11]
* CDKN1B (116472702): cyclin-dependent kinase inhibitor 1B [K06624]
* CDKN1A (116460475): cyclin-dependent kinase inhibitor 1 isoform X1 [K06625]
* MTOR (116812918): serine/threonine-protein kinase mTOR isoform X1 [K07203; EC 2.7.11.1]
* EIF4EBP1 (116461880): eukaryotic translation initiation factor 4E-binding protein 1 [K07205]
* 116463710: solute carrier family 2, facilitated glucose transporter member 1 [K07299]
* 116463723: solute carrier family 2, facilitated glucose transporter member 1 [K07299]
* HIF1A (116456139): hypoxia-inducible factor 1-alpha isoform X1 [K08268]
* EPAS1 (116482912): endothelial PAS domain-containing protein 1 isoform X1 [K09095]
* ARNT (116469474): aryl hydrocarbon receptor nuclear translocator isoform X1 [K09097]
* EGLN1 (116458042): egl nine homolog 1 isoform X3 [K09592; EC 1.14.11.29]
* EGLN2 (116480659): prolyl hydroxylase EGLN2 [K09592; EC 1.14.11.29]
* EGLN3 (116485018): prolyl hydroxylase EGLN3 isoform X1 [K09592; EC 1.14.11.29]
* TLR4 (116475593): toll-like receptor 4 isoform X1 [K10160]
* PDK1 (116810656): pyruvate dehydrogenase (acetyl-transferring) kinase isozyme 1, mitochondrial isoform X1 [K12077; EC 2.7.11.2]
* NPPA (116812933): natriuretic peptides A [K12334]
* NOS2 (116474634): nitric oxide synthase, inducible [K13241; EC 1.14.13.39]
* NOS3 (116814534): nitric oxide synthase 3 isoform X1 [K13242; EC 1.14.13.39]
* TF (116461660): serotransferrin [K14736]
* EDN1 (116460172): endothelin-1 isoform X2 [K16366]
* TIMP1 (116811641): metalloproteinase inhibitor 1 [K16451]
* PRKCB (116471147): protein kinase C beta type isoform X1 [K19662; EC 2.7.11.13]
* PRKCG (116479165): protein kinase C gamma type [K19663; EC 2.7.11.13]
* CYBB (116811598): cytochrome b-245 heavy chain isoform X1 [K21421; EC 1.-.-.-]
